Protein biosynthesis > ribosome biogenesis > large ribosomal subunit (LSU) > LSU processome > 60S ribosomal subunit cytoplasmic maturation
Zea mays, MapMan bin assignment (MapMan store resource 537)

Identifier: 17.1.2.2.3
Parent bin: Protein biosynthesis > ribosome biogenesis > large ribosomal subunit (LSU) > LSU processome
Child terms with annotated genes: Protein biosynthesis > ribosome biogenesis > large ribosomal subunit (LSU) > LSU processome > 60S ribosomal subunit cytoplasmic maturation > ribosome assembly GTPase (LSG1) (1); Protein biosynthesis > ribosome biogenesis > large ribosomal subunit (LSU) > LSU processome > 60S ribosomal subunit cytoplasmic maturation > maturation factor (REIL) (1); Protein biosynthesis > ribosome biogenesis > large ribosomal subunit (LSU) > LSU processome > 60S ribosomal subunit cytoplasmic maturation > maturation factor (NSA2) (2); Protein biosynthesis > ribosome biogenesis > large ribosomal subunit (LSU) > LSU processome > 60S ribosomal subunit cytoplasmic maturation > regulatory GTPase (EFL1) (1); Protein biosynthesis > ribosome biogenesis > large ribosomal subunit (LSU) > LSU processome > 60S ribosomal subunit cytoplasmic maturation > maturation factor (Sdo1) (1); Protein biosynthesis > ribosome biogenesis > large ribosomal subunit (LSU) > LSU processome > 60S ribosomal subunit cytoplasmic maturation > rRNA methyltransferase (NOP2) (2); Protein biosynthesis > ribosome biogenesis > large ribosomal subunit (LSU) > LSU processome > 60S ribosomal subunit cytoplasmic maturation > maturation factor (GDP1) (1); Protein biosynthesis > ribosome biogenesis > large ribosomal subunit (LSU) > LSU processome > 60S ribosomal subunit cytoplasmic maturation > ribosome assembly factor (eIF6) (1)

Protein biosynthesis > ribosome biogenesis > large ribosomal subunit (LSU) > LSU processome > 60S ribosomal subunit cytoplasmic maturation > ribosome assembly GTPase (LSG1) (1):
- LOC100501989 (uncharacterized LOC100501989)

Protein biosynthesis > ribosome biogenesis > large ribosomal subunit (LSU) > LSU processome > 60S ribosomal subunit cytoplasmic maturation > maturation factor (REIL) (1):
- LOC100284880 (uncharacterized LOC100284880)

Protein biosynthesis > ribosome biogenesis > large ribosomal subunit (LSU) > LSU processome > 60S ribosomal subunit cytoplasmic maturation > maturation factor (NSA2) (2):
LOC100191317, LOC100280219

Protein biosynthesis > ribosome biogenesis > large ribosomal subunit (LSU) > LSU processome > 60S ribosomal subunit cytoplasmic maturation > regulatory GTPase (EFL1) (1):
LOC103643809

Protein biosynthesis > ribosome biogenesis > large ribosomal subunit (LSU) > LSU processome > 60S ribosomal subunit cytoplasmic maturation > maturation factor (Sdo1) (1):
LOC100282435

Protein biosynthesis > ribosome biogenesis > large ribosomal subunit (LSU) > LSU processome > 60S ribosomal subunit cytoplasmic maturation > rRNA methyltransferase (NOP2) (2):
- LOC100191678 (S-adenosyl-L-methionine-dependent methyltransferase superfamily protein)
- LOC103627666 (25S rRNA (cytosine-C(5))-methyltransferase nop2)

Protein biosynthesis > ribosome biogenesis > large ribosomal subunit (LSU) > LSU processome > 60S ribosomal subunit cytoplasmic maturation > maturation factor (GDP1) (1):
IDP755

Protein biosynthesis > ribosome biogenesis > large ribosomal subunit (LSU) > LSU processome > 60S ribosomal subunit cytoplasmic maturation > ribosome assembly factor (eIF6) (1):
- LOC100282567 (eukaryotic translation initiation factor 6)
